L-phenylalanine degradation in Cervus elaphus hippelaphus

Class: Amino-acid degradation. Proteins placed by automatic annotation (unreviewed entries).

Sub-pathway: acetoacetate and fumarate from L-phenylalanine
Step 2 of 6: tyrosine transaminase (EC 2.6.1.5); aromatic-amino-acid transaminase (EC 2.6.1.57). Genes: Celaphus_00004311 (A0A212DBG2)
  L-tyrosine + 2-oxoglutarate = 3-(4-hydroxyphenyl)pyruvate + L-glutamate [RHEA:15093]
Step 4 of 6: homogentisate 1,2-dioxygenase (EC 1.13.11.5). Genes: Celaphus_00012722 (A0A212CJF3)
  homogentisate + O2 = 4-maleylacetoacetate + H(+) [RHEA:15449]
Step 6 of 6: fumarylacetoacetase (EC 3.7.1.2). Genes: Celaphus_00015270 (A0A212CS13)
  4-fumarylacetoacetate + H2O = acetoacetate + fumarate + H(+) [RHEA:10244]
